Thiamine diphosphate biosynthesis in Halopseudomonas salegens

Class: Cofactor biosynthesis. Proteins placed by automatic annotation (unreviewed entries).

Sub-pathway: thiamine phosphate from 4-amino-2-methyl-5-diphosphomethylpyrimidine and 4-methyl-5-(2-phosphoethyl)-thiazole
Step 1 of 1: thiamine phosphate synthase (EC 2.5.1.3). Genes: thiE (SAMN05216210_2263, A0A1H2GFH8)
  2-[(2R,5Z)-2-carboxy-4-methylthiazol-5(2H)-ylidene]ethyl phosphate + 4-amino-2-methyl-5-(diphosphooxymethyl)pyrimidine + 2 H(+) = thiamine phosphate + CO2 + diphosphate [RHEA:47844]
  2-(2-carboxy-4-methylthiazol-5-yl)ethyl phosphate + 4-amino-2-methyl-5-(diphosphooxymethyl)pyrimidine + 2 H(+) = thiamine phosphate + CO2 + diphosphate [RHEA:47848]
  4-methyl-5-(2-phosphooxyethyl)-thiazole + 4-amino-2-methyl-5-(diphosphooxymethyl)pyrimidine + H(+) = thiamine phosphate + diphosphate [RHEA:22328]

Sub-pathway: thiamine diphosphate from thiamine phosphate
Step 1 of 1: thiamine-phosphate kinase (EC 2.7.4.16). Genes: thiL (SAMN05216210_0728, A0A1H2EHF9)
  thiamine phosphate + ATP = thiamine diphosphate + ADP [RHEA:15913]

Not placed at a step:
Member: tRNA uracil 4-sulfurtransferase (EC 2.8.1.4). Genes: thiI (SAMN05216210_2875, A0A1H2HAB1)
  [ThiI sulfur-carrier protein]-S-sulfanyl-L-cysteine + a uridine in tRNA + 2 reduced [2Fe-2S]-[ferredoxin] + ATP + H(+) = [ThiI sulfur-carrier protein]-L-cysteine + a 4-thiouridine in tRNA + 2 oxidized [2Fe-2S]-[ferredoxin] + AMP + diphosphate [RHEA:24176]
  [ThiS sulfur-carrier protein]-C-terminal Gly-Gly-AMP + S-sulfanyl-L-cysteinyl-[cysteine desulfurase] + AH2 = [ThiS sulfur-carrier protein]-C-terminal-Gly-aminoethanethioate + L-cysteinyl-[cysteine desulfurase] + A + AMP + 2 H(+) [RHEA:43340]
Member: phosphomethylpyrimidine synthase (EC 4.1.99.17). Genes: thiC (SAMN05216210_0812, A0A1H2EKC2)
  5-amino-1-(5-phospho-beta-D-ribosyl)imidazole + S-adenosyl-L-methionine = 4-amino-2-methyl-5-(phosphooxymethyl)pyrimidine + CO + 5'-deoxyadenosine + formate + L-methionine + 3 H(+) [RHEA:24840]
Member: thiazole synthase (EC 2.8.1.10). Genes: thiG (SAMN05216210_0225, A0A1H2E1G2)
  [ThiS sulfur-carrier protein]-C-terminal-Gly-aminoethanethioate + 2-iminoacetate + 1-deoxy-D-xylulose 5-phosphate = [ThiS sulfur-carrier protein]-C-terminal Gly-Gly + 2-[(2R,5Z)-2-carboxy-4-methylthiazol-5(2H)-ylidene]ethyl phosphate + 2 H2O + H(+) [RHEA:26297]
Other members. Genes: SAMN05216210_0673 (A0A1H2EFG1), SAMN05216210_2262 (A0A1H2GFJ4)
